Cell division > cell cycle organisation > chromatin condensation
Solanum lycopersicum, MapMan bin assignment (MapMan store resource 539)

Identifier: 13.2.2
Parent bin: Cell division > cell cycle organisation
Child terms with annotated genes: Cell division > cell cycle organisation > chromatin condensation > condensin I/II complex (9)

Cell division > cell cycle organisation > chromatin condensation > condensin I/II complex (9):
- LOC101244926 (structural maintenance of chromosomes protein 4)
- LOC101260195 (uncharacterized LOC101260195)
- LOC101264796 (uncharacterized LOC101264796)
- LOC101264194 (condensin-2 complex subunit H2)
- Solyc03g093260
- LOC101258510 (condensin-1 complex subunit CAP-D2)
- Solyc03g093250
- Solyc12g099510
- LOC101261635 (condensin complex subunit 2)
